Organism: Glycine max
Source: MapMan bin assignment (MapMan store resource 533)

Genes assigned to this bin (4):
- glyma.17g010800
- LOC100777060 (leucine--tRNA ligase, cytoplasmic)
- LOC100781232 (leucine--tRNA ligase, chloroplastic/mitochondrial)
- LOC100812453 (leucine--tRNA ligase, cytoplasmic)

MapMan bin: Protein biosynthesis > aminoacyl-tRNA synthetase activities > leucine-tRNA ligase
Identifier: 17.2.12
Parent bin: Protein biosynthesis > aminoacyl-tRNA synthetase activities
